Organism: Homo sapiens

Components:
1. B4GALT2 (Beta-1,4-galactosyltransferase 2, UniProt O60909)
2. ARHGAP4 (Rho GTPase-activating protein 4, UniProt P98171)
3. LENG9 (Leukocyte receptor cluster member 9, UniProt Q96B70)

hu.MAP: huMAP3_05547.1
Evidence: machine learning method evidence used in automatic assertion (ECO:0008004)

Complex: Predicted complex ARHGAP4-B4GALT2-LENG9
Complex Portal accession: CPX-19781